Organism: Pseudoruegeria aquimaris. Proteins placed by automatic annotation (unreviewed entries).

Member: mannonate dehydratase (EC 4.2.1.8). Genes: uxuA (PSA7680_03120, A0A1Y5TAH1)
  D-mannonate = 2-dehydro-3-deoxy-D-gluconate + H2O [RHEA:20097]
Member: glucuronate isomerase (EC 5.3.1.12). Genes: uxaC (PSA7680_02417, A0A1Y5SSZ0)
  aldehydo-D-galacturonate = keto-D-tagaturonate [RHEA:27702]
  D-glucuronate = D-fructuronate [RHEA:13049]

Pathway: pentose and glucuronate interconversion (carbohydrate metabolism) in Pseudoruegeria aquimaris.
